# Exopolysaccharide biosynthesis - Clostridium neonatale
KEGG pathway cnn00543
Organism: Clostridium neonatale (Prokaryotes > Bacteria > Clostridia > Clostridium)
Genes are placed on KEGG's reference pathway by orthology. The organism may not use every step.
Class: Metabolism > Glycan biosynthesis and metabolism

[Genes]
* cysE (CNEO_1010): Serine acetyltransferase (SAT) [K00640; EC 2.3.1.30]
* CNEO_4127: Putative membrane bound O-acyl transferase (MBOAT) [K19294]
